# Pantothenate and CoA biosynthesis - Frankliniella occidentalis (western flower thrips)
KEGG pathway foc00770
Organism: Frankliniella occidentalis (western flower thrips) (Eukaryotes > Animals > Insects > other Insecta)
Projected from a reference pathway through KEGG orthologs, so not all of it need apply to this organism.
Class: Metabolism > Metabolism of cofactors and vitamins

Coenzyme A biosynthesis, pantothenate => CoA (module M00120, complete in this genome)
(1) Pantothenate => D-4'-Phosphopantothenate. ATP + Pantothenate <=> ADP + D-4'-Phosphopantothenate (R03018, EC 2.7.1.33). Catalysed by type II pantothenate kinase: fbl (113203319).
(2) D-4'-Phosphopantothenate => (R)-4'-Phosphopantothenoyl-L-cysteine. ATP + D-4'-Phosphopantothenate + L-Cysteine <=> AMP + Diphosphate + (R)-4'-Phosphopantothenoyl-L-cysteine (R04230, EC 6.3.2.51). Catalysed by phosphopantothenate---cysteine ligase (ATP): 113217260.
(3) (R)-4'-Phosphopantothenoyl-L-cysteine => Pantetheine 4'-phosphate. (R)-4'-Phosphopantothenoyl-L-cysteine <=> Pantetheine 4'-phosphate + CO2 (R03269, EC 4.1.1.36). Catalysed by phosphopantothenoylcysteine decarboxylase: 113218382.
(4) Pantetheine 4'-phosphate <=> Dephospho-CoA. ATP + Pantetheine 4'-phosphate <=> Diphosphate + Dephospho-CoA (R03035, EC 2.7.7.3). Catalysed by phosphopantetheine adenylyltransferase / dephospho-CoA kinase: Ppat-Dpck (113203356).
(5) Dephospho-CoA => CoA. ATP + Dephospho-CoA <=> ADP + CoA (R00130, EC 2.7.1.24). Catalysed by phosphopantetheine adenylyltransferase / dephospho-CoA kinase: Ppat-Dpck.

Pyrimidine degradation, uracil => beta-alanine, thymine => 3-aminoisobutanoate (module M00046, complete in this genome)
(1) Uracil <=> 5,6-Dihydrouracil. 5,6-Dihydrouracil + NADP+ <=> Uracil + NADPH + H+ (R00978, EC 1.3.1.2). Catalysed by dihydropyrimidine dehydrogenase (NADP+): su(r) (113207093).
(2) 5,6-Dihydrouracil => 3-Ureidopropionate. 5,6-Dihydrouracil + H2O <=> 3-Ureidopropionate (R02269, EC 3.5.2.2). Catalysed by dihydropyrimidinase: CRMP (113211623).
(3) 3-Ureidopropionate => beta-Alanine. 3-Ureidopropionate + H2O <=> beta-Alanine + CO2 + Ammonia (R00905, EC 3.5.1.6). Catalysed by beta-ureidopropionase: 113207240.
(4) New starting compound: Thymine => (R)-5,6-Dihydrothymine. (R)-5,6-Dihydrothymine + NADP+ <=> Thymine + NADPH + H+ (R01415, EC 1.3.1.2). Catalysed by dihydropyrimidine dehydrogenase (NADP+): su(r).
(5) (R)-5,6-Dihydrothymine => (R)-3-Ureidoisobutyrate. (R)-5,6-Dihydrothymine + H2O <=> (R)-3-Ureidoisobutyrate (R03055, EC 3.5.2.2). Catalysed by dihydropyrimidinase: CRMP.
(6) (R)-3-Ureidoisobutyrate => (R)-3-Amino-2-methylpropanoate. (R)-3-Ureidoisobutyrate + H2O <=> (R)-3-Amino-2-methylpropanoate + CO2 + Ammonia (R04666, EC 3.5.1.6). Catalysed by beta-ureidopropionase: 113207240.

Further reactions
- L-Valine <=> 3-Methyl-2-oxobutanoic acid. L-Valine + 2-Oxoglutarate <=> 3-Methyl-2-oxobutanoic acid + L-Glutamate (R01214, EC 2.6.1.42). Catalysed by branched-chain amino acid aminotransferase: Bcat (113206114).
- L-Aspartate => beta-Alanine. L-Aspartate <=> beta-Alanine + CO2 (R00489, EC 4.1.1.11). Catalysed by sulfinoalanine decarboxylase / aspartate 1-decarboxylase: black (113202557), 113205115.
- 3-Aminopropanal => beta-Alanine. 3-Aminopropanal + NAD+ + H2O <=> beta-Alanine + NADH + H+ (R00904, EC 1.2.1.3). Catalysed by aldehyde dehydrogenase (NAD+): Aldh (113202362), 113206847, 113218250.
- Pantetheine => Pantetheine 4'-phosphate. ATP + Pantetheine <=> ADP + Pantetheine 4'-phosphate (R02971, EC 2.7.1.33). Catalysed by type II pantothenate kinase: fbl.
- N-((R)-Pantothenoyl)-L-cysteine => (R)-4'-Phosphopantothenoyl-L-cysteine. ATP + N-((R)-Pantothenoyl)-L-cysteine <=> ADP + (R)-4'-Phosphopantothenoyl-L-cysteine (R04391, EC 2.7.1.33). Catalysed by type II pantothenate kinase: fbl.

Modules complete in this genome
- Pyrimidine degradation, uracil => beta-alanine, thymine => 3-aminoisobutanoate (M00046)
- Coenzyme A biosynthesis, pantothenate => CoA (M00120)
